A KEGG organism pathway
Organism: Methylovorus glucosotrophus (Prokaryotes > Bacteria > Betaproteobacteria > Methylovorus)
Projected from a reference pathway through KEGG orthologs, so not all of it need apply to this organism.

Reaction sequence 1 (genes listed for only part of it):
1) D-Erythrose 4-phosphate <=> 4-Phospho-D-erythronate. Reaction R01825. No gene is listed for this step.
2) 4-Phospho-D-erythronate <=> 2-Oxo-3-hydroxy-4-phosphobutanoate. Reaction R04210. No gene is listed for this step.
3) 2-Oxo-3-hydroxy-4-phosphobutanoate <=> O-Phospho-4-hydroxy-L-threonine. O-Phospho-4-hydroxy-L-threonine + 2-Oxoglutarate <=> 2-Oxo-3-hydroxy-4-phosphobutanoate + L-Glutamate (R05085, EC 2.6.1.52). Catalysed by phosphoserine aminotransferase: Msip34_1534.
4) O-Phospho-4-hydroxy-L-threonine => 2-Amino-3-oxo-4-phosphonooxybutyrate. O-Phospho-4-hydroxy-L-threonine + NAD+ <=> 2-Amino-3-oxo-4-phosphonooxybutyrate + NADH + H+ (R05681, EC 1.1.1.262). Catalysed by 4-hydroxythreonine-4-phosphate dehydrogenase: Msip34_0577.
5) 2-Amino-3-oxo-4-phosphonooxybutyrate => 3-Amino-2-oxopropyl phosphate. 2-Amino-3-oxo-4-phosphonooxybutyrate <=> 3-Amino-2-oxopropyl phosphate + CO2 (R07406, EC 1.1.1.262). Catalysed by 4-hydroxythreonine-4-phosphate dehydrogenase: Msip34_0577.
6) 3-Amino-2-oxopropyl phosphate => Pyridoxine phosphate. 3-Amino-2-oxopropyl phosphate + 1-Deoxy-D-xylulose 5-phosphate <=> Pyridoxine phosphate + Orthophosphate + 2 H2O (R05838, EC 2.6.99.2). Catalysed by pyridoxine 5-phosphate synthase: Msip34_1777.
7) Pyridoxine phosphate => Pyridoxal phosphate. Reaction R00278. No gene is listed for this step.

Further reactions:
O-Phospho-4-hydroxy-L-threonine => 4-Hydroxy-L-threonine. O-Phospho-4-hydroxy-L-threonine + H2O <=> 4-Hydroxy-L-threonine + Orthophosphate (R05086, EC 4.2.3.1). Catalysed by threonine synthase: Msip34_0876.

This pathway is Vitamin B6 metabolism - Methylovorus glucosotrophus.
KEGG pathway mei00750
Class: Metabolism > Metabolism of cofactors and vitamins
